MapMan bin: Photosynthesis > photorespiration > glycine decarboxylase complex > dihydrolipoyl dehydrogenase component L-protein
Species: Vanilla planifolia
Database: MapMan bin assignment (PLAZA 5.0)
Identifier: 1.3.4.3
Parent bin: Photosynthesis > photorespiration > glycine decarboxylase complex

Genes assigned to this bin (2):
- HPP92_015251
- HPP92_018273
